Chromatin organisation > chromatin structure > DNA wrapping > histone (H3)
Daucus carota, MapMan bin assignment (PLAZA 5.0)

Identifier: 12.1.1.3
Parent bin: Chromatin organisation > chromatin structure > DNA wrapping

Genes assigned to this bin (3):
- DCAR_002043
- DCAR_003470
- DCAR_006578
